A KEGG organism pathway
Organism: Maridesulfovibrio hydrothermalis (Prokaryotes > Bacteria > Thermodesulfobacteriota > Maridesulfovibrio)
Derived from the reference map by orthology, which does not show that the pathway is active here.
Only part of this genome's gene assignments is listed here.

Reaction sequence 1:
1. Siroheme => 12,18-Didecarboxysiroheme. Siroheme <=> 12,18-Didecarboxysiroheme + 2 CO2 (R12000, EC 4.1.1.111). Catalysed by siroheme decarboxylase: DESAM_20148, DESAM_22935.
2. 12,18-Didecarboxysiroheme <=> Fe-coproporphyrin III (R12001). Catalysed by Fe-coproporphyrin III synthase: DESAM_22932.
3. Fe-coproporphyrin III => Heme. Fe-coproporphyrin III + 2 S-Adenosyl-L-methionine <=> Heme + 2 CO2 + 2 5'-Deoxyadenosine + 2 L-Methionine (R12002, EC 1.3.98.6). Catalysed by AdoMet-dependent heme synthase: DESAM_22934.

Reaction sequence 2 (genes listed for only part of it):
1. Uroporphyrinogen III => Precorrin 2. 2 S-Adenosyl-L-methionine + Uroporphyrinogen III <=> 2 S-Adenosyl-L-homocysteine + Precorrin 2 (R03194, EC 2.1.1.107). Catalysed by uroporphyrinogen III methyltransferase / synthase: DESAM_20479.
2. Precorrin 2 => Sirohydrochlorin. Precorrin 2 + NAD+ <=> Sirohydrochlorin + NADH + H+ (R03947, EC 1.3.1.76). Catalysed by precorrin-2 dehydrogenase: DESAM_22288.
3. Sirohydrochlorin => Cobalt-sirohydrochlorin. Sirohydrochlorin + Cobalt ion <=> Cobalt-sirohydrochlorin + 2 H+ (R05807, EC 4.99.1.3). Catalysed by sirohydrochlorin cobaltochelatase: DESAM_21640, cbiKp (DESAM_21928).
4. Cobalt-sirohydrochlorin => Cobalt-factor III. Cobalt-sirohydrochlorin + S-Adenosyl-L-methionine <=> Cobalt-factor III + S-Adenosyl-L-homocysteine (R05808, EC 2.1.1.151). Catalysed by precorrin-2/cobalt-factor-2 C20-methyltransferase: DESAM_21932.
5. Cobalt-factor III => Cobalt-precorrin 4. S-Adenosyl-L-methionine + Cobalt-factor III + Reduced acceptor <=> S-Adenosyl-L-homocysteine + Cobalt-precorrin 4 + Acceptor (R11580, EC 2.1.1.272). Catalysed by precorrin-3B C17-methyltransferase / cobalt-factor III methyltransferase: cbiH (DESAM_20145).
6. Cobalt-precorrin 4 => Cobalt-precorrin 5A. Cobalt-precorrin 4 + S-Adenosyl-L-methionine <=> Cobalt-precorrin 5A + S-Adenosyl-L-homocysteine (R05810, EC 2.1.1.271). Catalysed by precorrin-4/cobalt-precorrin-4 C11-methyltransferase: cbiF (DESAM_20470).
7. Cobalt-precorrin 5A => Cobalt-precorrin 5B. Cobalt-precorrin 5A + H2O <=> Cobalt-precorrin 5B + Acetaldehyde (R07772, EC 3.7.1.12). Catalysed by cobalt-precorrin 5A hydrolase: DESAM_20146.
8. Cobalt-precorrin 5B => Cobalt-precorrin 6. Cobalt-precorrin 5B + S-Adenosyl-L-methionine <=> Cobalt-precorrin 6 + S-Adenosyl-L-homocysteine (R07773, EC 2.1.1.195). Catalysed by cobalt-precorrin-5B (C1)-methyltransferase: cbiD (DESAM_20466).
9. Cobalt-precorrin 6 => Cobalt-dihydro-precorrin 6. Reaction R05812.
10. Cobalt-dihydro-precorrin 6 => Cobalt-precorrin 7. Cobalt-dihydro-precorrin 6 + S-Adenosyl-L-methionine <=> Cobalt-precorrin 7 + S-Adenosyl-L-homocysteine + CO2 (R07774, EC 2.1.1.196). Catalysed by precorrin-6B C5,15-methyltransferase / cobalt-precorrin-6B C5,C15-methyltransferase: DESAM_20469.
11. Cobalt-precorrin 7 => Cobalt-precorrin 8. Cobalt-precorrin 7 + S-Adenosyl-L-methionine <=> Cobalt-precorrin 8 + S-Adenosyl-L-homocysteine (R07775, EC 2.1.1.289). Catalysed by precorrin-6B C5,15-methyltransferase / cobalt-precorrin-6B C5,C15-methyltransferase: DESAM_20469.
12. Cobalt-precorrin 8 <=> Cobyrinate (R05814, EC 5.4.99.60). Catalysed by precorrin-8X/cobalt-precorrin-8 methylmutase: cbiC (DESAM_10086).
13. Cobyrinate => Cob(II)yrinate a,c diamide. Cobyrinate + 2 L-Glutamine + 2 ATP + 2 H2O <=> Cob(II)yrinate a,c diamide + 2 L-Glutamate + 2 ADP + 2 Orthophosphate (R05815, EC 6.3.5.11). Catalysed by cobyrinic acid a,c-diamide synthase: DESAM_20114, cobB (DESAM_20464).

Reaction sequence 3 (genes listed for only part of it):
1. Cob(II)yrinate a,c diamide => Adenosyl cobyrinate a,c diamide. Reaction R12184.
2. Adenosyl cobyrinate a,c diamide => Adenosyl cobyrinate hexaamide. Adenosyl cobyrinate a,c diamide + 4 L-Glutamine + 4 ATP + 4 H2O <=> Adenosyl cobyrinate hexaamide + 4 L-Glutamate + 4 Orthophosphate + 4 ADP (R05225, EC 6.3.5.10). Catalysed by adenosylcobyric acid synthase: cobDQ (DESAM_21023).
3. Adenosyl cobyrinate hexaamide => Adenosyl cobinamide. ATP + Adenosyl cobyrinate hexaamide + (R)-1-Aminopropan-2-ol <=> ADP + Orthophosphate + Adenosyl cobinamide (R07302, EC 6.3.1.10). Catalysed by adenosylcobinamide-phosphate synthase: cobD (DESAM_22027).
4. Adenosyl cobinamide => Adenosyl cobinamide phosphate. Adenosyl cobinamide + ATP <=> Adenosyl cobinamide phosphate + ADP (R05221, EC 2.7.1.156). Catalysed by adenosylcobinamide kinase / adenosylcobinamide-phosphate guanylyltransferase: DESAM_23169. Alternatively: Adenosyl cobinamide + GTP <=> Adenosyl cobinamide phosphate + GDP (R06558, EC 2.7.1.156). Catalysed by adenosylcobinamide kinase / adenosylcobinamide-phosphate guanylyltransferase: DESAM_23169.
- Alternative to steps 3-4: Adenosyl cobyrinate hexaamide => Adenosyl cobinamide phosphate. Adenosyl cobyrinate hexaamide + D-1-Aminopropan-2-ol O-phosphate + ATP <=> Adenosyl cobinamide phosphate + ADP + Orthophosphate (R06529, EC 6.3.1.10). Catalysed by adenosylcobinamide-phosphate synthase: cobD.
5. Adenosyl cobinamide phosphate => Adenosine-GDP-cobinamide. Adenosyl cobinamide phosphate + GTP <=> Adenosine-GDP-cobinamide + Diphosphate (R05222, EC 2.7.7.62). Catalysed by adenosylcobinamide kinase / adenosylcobinamide-phosphate guanylyltransferase: DESAM_23169.
6. New starting compound: Dimethylbenzimidazole => N1-(5-Phospho-alpha-D-ribosyl)-5,6-dimethylbenzimidazole. Nicotinate D-ribonucleotide + Dimethylbenzimidazole <=> Nicotinate + N1-(5-Phospho-alpha-D-ribosyl)-5,6-dimethylbenzimidazole + H+ (R04148, EC 2.4.2.21). Catalysed by nicotinate-nucleotide--dimethylbenzimidazole phosphoribosyltransferase: cobT (DESAM_20265).
7. N1-(5-Phospho-alpha-D-ribosyl)-5,6-dimethylbenzimidazole => alpha-Ribazole. Reaction R04594.
8. Adenosine-GDP-cobinamide + alpha-Ribazole => Cobamide coenzyme. Cobamide coenzyme + GMP <=> Adenosine-GDP-cobinamide + alpha-Ribazole (R05223, EC 2.7.8.26). Catalysed by adenosylcobinamide-GDP ribazoletransferase: cobS (DESAM_20860).

Reaction sequence 4 (genes listed for only part of it):
1. L-Glutamyl-tRNA(Glu) => (S)-4-Amino-5-oxopentanoate. L-Glutamyl-tRNA(Glu) + NADPH + H+ <=> (S)-4-Amino-5-oxopentanoate + tRNA(Glu) + NADP+ (R04109, EC 1.2.1.70). Catalysed by glutamyl-tRNA reductase: hemA (DESAM_22286).
2. (S)-4-Amino-5-oxopentanoate => 5-Aminolevulinate. 5-Aminolevulinate <=> (S)-4-Amino-5-oxopentanoate (R02272, EC 5.4.3.8). Catalysed by glutamate-1-semialdehyde 2,1-aminomutase: hemL (DESAM_20147).
3. 5-Aminolevulinate => Porphobilinogen. 2 5-Aminolevulinate <=> Porphobilinogen + 2 H2O (R00036, EC 4.2.1.24). Catalysed by porphobilinogen synthase: hemB (DESAM_22933).
4. Porphobilinogen => Hydroxymethylbilane. 4 Porphobilinogen + H2O <=> Hydroxymethylbilane + 4 Ammonia (R00084, EC 2.5.1.61). Catalysed by hydroxymethylbilane synthase: hemC (DESAM_20261).
5. Hydroxymethylbilane => Uroporphyrinogen III. Hydroxymethylbilane <=> Uroporphyrinogen III + H2O (R03165, EC 4.2.1.75). Catalysed by uroporphyrinogen III methyltransferase / synthase: DESAM_20479.
6. Uroporphyrinogen III => Precorrin 2. Reaction R03194 (DESAM_20479), as in step 1 of reaction sequence 2.
7. Precorrin 2 => Sirohydrochlorin. Reaction R03947 (DESAM_22288), as in step 2 of reaction sequence 2.
8. Sirohydrochlorin => Siroheme. Reaction R02864.

Reaction sequence 5 (genes listed for only part of it):
1. Uroporphyrinogen III => Precorrin 2. Reaction R03194 (DESAM_20479), as in step 1 of reaction sequence 2.
2. Precorrin 2 => Precorrin 3A. S-Adenosyl-L-methionine + Precorrin 2 <=> S-Adenosyl-L-homocysteine + Precorrin 3A + H+ (R03948, EC 2.1.1.130). Catalysed by precorrin-2/cobalt-factor-2 C20-methyltransferase: DESAM_21932.
3. Precorrin 3A => Precorrin 3B. Reaction R05217.
4. Precorrin 3B => Precorrin 4. S-Adenosyl-L-methionine + Precorrin 3B <=> S-Adenosyl-L-homocysteine + Precorrin 4 (R05180, EC 2.1.1.131). Catalysed by precorrin-3B C17-methyltransferase / cobalt-factor III methyltransferase: cbiH.
5. Precorrin 4 => Precorrin 5. S-Adenosyl-L-methionine + Precorrin 4 <=> S-Adenosyl-L-homocysteine + Precorrin 5 (R05181, EC 2.1.1.133). Catalysed by precorrin-4/cobalt-precorrin-4 C11-methyltransferase: cbiF.
6. Precorrin 5 => Precorrin 6X. Reaction R05219.
7. Precorrin 6X => Precorrin 6Y. Reaction R05150.
8. Precorrin 6Y => Precorrin 8X. 2 S-Adenosyl-L-methionine + Precorrin 6Y <=> 2 S-Adenosyl-L-homocysteine + Precorrin 8X + CO2 (R05149, EC 2.1.1.132). Catalysed by precorrin-6B C5,15-methyltransferase / cobalt-precorrin-6B C5,C15-methyltransferase: DESAM_20469.
9. Precorrin 8X <=> Hydrogenobyrinate (R05177, EC 5.4.99.61). Catalysed by precorrin-8X/cobalt-precorrin-8 methylmutase: cbiC.
10. Hydrogenobyrinate => Hydrogenobyrinate a,c diamide. Hydrogenobyrinate + 2 L-Glutamine + 2 ATP + 2 H2O <=> Hydrogenobyrinate a,c diamide + 2 Orthophosphate + 2 L-Glutamate + 2 ADP (R05224, EC 6.3.5.9). Catalysed by cobyrinic acid a,c-diamide synthase: DESAM_20114, cobB.
11. Hydrogenobyrinate a,c diamide => Cob(II)yrinate a,c diamide. Reaction R05227.

Further reactions:
- L-Glutamate => L-Glutamyl-tRNA(Glu). tRNA(Glu) + L-Glutamate + ATP <=> L-Glutamyl-tRNA(Glu) + Diphosphate + AMP (R05578, EC 6.1.1.17). Catalysed by glutamyl-tRNA synthetase: gltX (DESAM_20230).

This pathway is Porphyrin metabolism - Maridesulfovibrio hydrothermalis.
KEGG pathway dhy00860
Class: Metabolism > Metabolism of cofactors and vitamins

Modules complete in this genome:
- Heme biosynthesis, archaea, siroheme => heme (M00847)
